Organism: Sesamum indicum
Source: PlantRegMap
Method: promoter motif matches that lie in conserved elements or pass the FunTFBS conservation filter

Targets with a functional binding site (FunTFBS) (108):
LOC105176337 LOC105176743 LOC105170580 LOC105171149 LOC105167530 LOC105156801 LOC105178085 LOC105167998 LOC105179347 LOC105172009 LOC105170236 LOC105175147 LOC105179701 LOC105160239 LOC105161620 LOC105168112 LOC105156777 psbC LOC105169981 LOC105167579 LOC105160690 LOC105158314 LOC105179032 LOC105166429 LOC105164850
LOC105170251 LOC105168250 TRNAC-GCA LOC105173829 LOC105159133 LOC105160643 LOC105168521 LOC105166847 LOC105173282 LOC105175152 LOC105163035 LOC105166878 LOC105161718 LOC105174646 LOC105163278 LOC105158598 LOC105164015 LOC105165812 LOC105178382 LOC105175705 TRNAR-ACG LOC105158476 LOC105159327 LOC105157915 LOC105175700
LOC105171541 LOC105163704 LOC105160791 LOC105162283 LOC105156799 LOC105173120 LOC105168253 LOC105163685 LOC105169633 LOC105170427 LOC105159323 LOC105163808 LOC105171749 LOC105161503 LOC105156539 LOC105176328 LOC105179920 LOC105163271 LOC105164446 LOC105176000 LOC105171227 LOC105170306 LOC105163034 LOC105157086 LOC105163445
LOC105162461 TRNAN-GUU LOC105175344 LOC105165177 LOC105161818 LOC105160065 LOC105155446 LOC105179903 LOC105163478 LOC105166652 LOC105177334 LOC105158190 LOC105157914 LOC105156638 LOC105157123 LOC105155506 LOC105169898 LOC105169345 LOC105175800 rrn23 LOC105159001 LOC105178412 LOC105176403 LOC105175343 LOC105161363
LOC105162833 LOC105163113 LOC105177953 LOC105166736 LOC105160907 LOC105159246 LOC105163408 LOC105170581

Targets with a motif in a conserved element (374):
LOC105169137, LOC105177758, LOC105165863, LOC105159370, LOC105156808, LOC105165049, LOC105163096, LOC105179952, LOC105179589, LOC105163354, LOC105168327, LOC105173411, LOC105161051, LOC105177601, LOC105170805, LOC105160499, LOC105169397, LOC105169504, LOC105167216, LOC105159762, LOC105155456, LOC105173422, LOC105164688, LOC105177757, LOC105171804,
LOC105174816, LOC105163789, LOC105160204, LOC105160770, LOC105169396, LOC105160687, LOC105176933, LOC105168376, LOC105171762, LOC105159629, TRNAV-AAC, LOC105161997, LOC105162998, TRNAS-CGA, LOC105166278, LOC105169741, LOC105160982, LOC105156642, LOC105156750, LOC105158643, LOC105160949, LOC105179346, LOC105174876, LOC105165183, LOC105174724,
LOC105175818, LOC105157395, LOC105167038, LOC105158424, LOC105176245, LOC105160985, LOC105160218, LOC105172954, LOC105161917, LOC105160953, LOC105172706, LOC105168604, LOC105167217, LOC105176621, LOC105158775, LOC105179084, LOC105162460, LOC105164734, LOC105168331, LOC105159086, LOC105160572, LOC105177366, LOC105179774, LOC105157019, LOC105179042,
LOC105169540, LOC105167626, LOC105173128, LOC105167603, LOC105158491, LOC105168815, LOC105163855, LOC105171651, LOC105157749, LOC105157250, LOC105167593, LOC105157621, LOC105173626, LOC105162008, LOC105167854, LOC105161312, LOC105166835, LOC105165772, LOC105158300, LOC105159949, LOC105171477, LOC105156190, LOC105163384, LOC105166936, LOC105177947,
LOC105161847, LOC105162713, LOC105163687, LOC105169341, LOC105161888, LOC105161062, LOC105161493, LOC105156418, LOC105170064, LOC105179248, LOC105168215, LOC105171689, LOC105160906, LOC105156319, LOC105156863, LOC105167891, LOC105168433, LOC105178559, LOC105161291, LOC105162047, LOC105170343, LOC105158307, LOC105174665, LOC105163686, LOC105157459,
LOC105166907, TRNAL-CAA, LOC105158418, LOC105176271, LOC105174960, LOC105155398, LOC105163362, LOC105158926, LOC105166293, LOC105166602, LOC105173391, LOC105178901, LOC105175324, LOC105171063, LOC105163626, LOC105163751, LOC105162335, LOC105176163, LOC105165879, LOC105156376, LOC105177079, LOC105166697, LOC105171017, LOC105166640, LOC105159952,
LOC105157157, LOC105171752, LOC105178430, LOC105158030, LOC105162999, LOC105156285, LOC105177919, LOC105159734, LOC105171789, LOC105170517, TRNAV-CAC, LOC105166148, LOC105170890, LOC105178373, LOC105161449, LOC105155533, LOC105162575, LOC105177314, LOC105160744, LOC105167450, LOC105167040, LOC105155559, LOC105170477, LOC105173463, LOC105173680,
LOC105165410, LOC105165888, LOC105176398, LOC105159959, LOC105164134, LOC105165262, LOC105167202, LOC105170104, LOC105155995, LOC105165310, LOC105162675, LOC105165970, LOC105161871, LOC105160688, LOC105156248, LOC105166165, LOC105173049, LOC105158529, LOC105166159, LOC105177391, LOC105167640, LOC105171161, LOC105174506, LOC105166807, LOC105160836,
LOC105169973, LOC105172701, LOC105155989, LOC105160318, LOC105177939, LOC105156186, LOC105173685, LOC105159830, LOC105166648, LOC105158384, LOC105162018, LOC105166000, LOC105173590, LOC105155904, TRNAS-AGA, LOC105161854, LOC105171576, LOC105161410, LOC105169424, LOC105165866, LOC105170315, LOC105160140, LOC105171565, LOC105156831, LOC105169244,
LOC105174053, LOC105160706, LOC105158316, LOC105168001, LOC105170258, LOC105178654, TRNAI-AAU, LOC105176295, LOC105165843, LOC105164947, LOC105174164, LOC105155830, LOC105170804, LOC105160876, LOC105159936, LOC105163053, LOC105160812, LOC105159027, LOC105160899, LOC105167205, LOC105158457, LOC105157837, LOC105155178, LOC105179342, LOC105178081,
LOC105157208, LOC105161909, LOC105162566, LOC105157926, LOC105167198, LOC105160202, LOC105155429, LOC105176456, LOC105162158, LOC105157183, LOC105158345, LOC105158477, LOC105161797, LOC105161321, LOC105165065, LOC105172473, LOC105163145, LOC105165134, LOC105156312, LOC105175098, LOC105167526, LOC105156133, LOC105159259, LOC105160769, LOC105173848,
LOC105155242, LOC105165267, LOC105160788, LOC105172444, LOC105164487, LOC105179272, TRNAQ-UUG, LOC105158260, LOC105172105, LOC105163712, LOC105156643, LOC105179313, LOC105178835, LOC105161579, LOC105166586, LOC105170299, LOC105162599, LOC105159151, LOC105161711, LOC105165987, LOC105156880, LOC105162551, LOC105168378, LOC105174139, LOC105160180,
LOC105170715, LOC105165301, LOC105177653, LOC105157149, LOC105165135, LOC105171721, LOC105172550, LOC105168573, LOC105162010, LOC105167065, LOC105166924, LOC105169346, LOC105168594, LOC105173709, LOC105167751, LOC105175447, LOC105168717, LOC105171669, LOC105173675, LOC105175948, LOC105160964, LOC105164658, LOC105167578, LOC105169415, LOC105173375,
LOC105169713, LOC105156330, LOC105175170, LOC105172891, LOC105174159, LOC105166937, LOC105179506, LOC105162763, LOC105160145, LOC105174247, LOC105175132, LOC105160424, LOC105159764, LOC105176458, LOC105171715, LOC105155372, LOC105163353, LOC105159030, LOC105172108, LOC105179555, LOC105155528, LOC105163092, LOC105177522, LOC105172905, LOC105180055,
LOC105166185, LOC105165783, LOC105173461, LOC105174409, LOC105163586, LOC105169490, LOC105174245, LOC105157777, LOC105157418, LOC105176160, LOC105177817, LOC105161319, LOC105160721, LOC105177504, LOC105168812, LOC105157861, LOC105161204, LOC105158187, LOC105171089, LOC105163360, LOC105174645, LOC105166722, LOC105157732, LOC105176725

Regulon: LOC105164024 targets
Product: ethylene-responsive transcription factor CRF2
